MapMan bin: Photosynthesis > photophosphorylation > cyclic electron flow > PGR5-PGRL1 complex
Species: Acer truncatum
Database: MapMan bin assignment (PLAZA 5.0)
Identifier: 1.1.6.1
Parent bin: Photosynthesis > photophosphorylation > cyclic electron flow
Child terms with annotated genes: Photosynthesis > photophosphorylation > cyclic electron flow > PGR5-PGRL1 complex > component PGR5 (1); Photosynthesis > photophosphorylation > cyclic electron flow > PGR5-PGRL1 complex > component PGRL1 (1)

Photosynthesis > photophosphorylation > cyclic electron flow > PGR5-PGRL1 complex > component PGR5 (1):
Atru.chr4.1937

Photosynthesis > photophosphorylation > cyclic electron flow > PGR5-PGRL1 complex > component PGRL1 (1):
- Atru.chr9.1500
